A KEGG organism pathway
Organism: Sphingobacterium faecium (Prokaryotes > Bacteria > Bacteroidota > Sphingobacterium)
Projected from a reference pathway through KEGG orthologs, so not all of it need apply to this organism.

## Reaction sequence 1
(1) Acetyl-CoA + Oxaloacetate <=> Citrate. Citrate + CoA <=> Acetyl-CoA + H2O + Oxaloacetate (R00351, EC 2.3.3.1, 2.3.3.5). Catalysed by citrate synthase: MUK51_00660; 2-methylcitrate synthase: prpC (MUK51_12415).
(2) Citrate <=> Isocitrate. Citrate <=> cis-Aconitate + H2O (R01325, EC 4.2.1.3). Catalysed by aconitate hydratase 2 / 2-methylisocitrate dehydratase: MUK51_04535; aconitate hydratase A / 2-methylisocitrate dehydratase: MUK51_04540, acnA (MUK51_05635). Then: Isocitrate <=> cis-Aconitate + H2O (R01900, EC 4.2.1.3). Catalysed by aconitate hydratase 2 / 2-methylisocitrate dehydratase: MUK51_04535; aconitate hydratase A / 2-methylisocitrate dehydratase: MUK51_04540, acnA. Alternatively: Citrate <=> Isocitrate (R01324, EC 4.2.1.3). Catalysed by aconitate hydratase 2 / 2-methylisocitrate dehydratase: MUK51_04535; aconitate hydratase A / 2-methylisocitrate dehydratase: MUK51_04540, acnA.
(3) Isocitrate => 2-Oxoglutarate. Isocitrate + NADP+ <=> Oxalosuccinate + NADPH + H+ (R01899, EC 1.1.1.42). Catalysed by isocitrate dehydrogenase: MUK51_05550, icd (MUK51_09970). Then: Oxalosuccinate <=> 2-Oxoglutarate + CO2 (R00268, EC 1.1.1.42). Catalysed by isocitrate dehydrogenase: MUK51_05550, icd. Alternatively: Isocitrate + NADP+ <=> 2-Oxoglutarate + CO2 + NADPH + H+ (R00267, EC 1.1.1.42). Catalysed by isocitrate dehydrogenase: MUK51_05550, icd.
(4) 2-Oxoglutarate + Enzyme N6-(lipoyl)lysine => [Dihydrolipoyllysine-residue succinyltransferase] S-succinyldihydrolipoyllysine. 2-Oxoglutarate + Thiamin diphosphate <=> 3-Carboxy-1-hydroxypropyl-ThPP + CO2 (R00621, EC 1.2.4.2). Catalysed by 2-oxoglutarate dehydrogenase E1 component: MUK51_13010. Then: 3-Carboxy-1-hydroxypropyl-ThPP + Enzyme N6-(lipoyl)lysine <=> [Dihydrolipoyllysine-residue succinyltransferase] S-succinyldihydrolipoyllysine + Thiamin diphosphate (R03316, EC 1.2.4.2). Catalysed by 2-oxoglutarate dehydrogenase E1 component: MUK51_13010. Alternatively: 2-Oxoglutarate + Enzyme N6-(lipoyl)lysine <=> [Dihydrolipoyllysine-residue succinyltransferase] S-succinyldihydrolipoyllysine + CO2 (R01700, EC 1.2.4.2). Catalysed by 2-oxoglutarate dehydrogenase E1 component: MUK51_13010.
(5) [Dihydrolipoyllysine-residue succinyltransferase] S-succinyldihydrolipoyllysine <=> Succinyl-CoA + Enzyme N6-(dihydrolipoyl)lysine. Succinyl-CoA + Enzyme N6-(dihydrolipoyl)lysine <=> CoA + [Dihydrolipoyllysine-residue succinyltransferase] S-succinyldihydrolipoyllysine (R02570, EC 2.3.1.61). Catalysed by 2-oxoglutarate dehydrogenase E2 component (dihydrolipoamide succinyltransferase): odhB (MUK51_13015), MUK51_14485.
(6) Enzyme N6-(dihydrolipoyl)lysine <=> Enzyme N6-(lipoyl)lysine. Enzyme N6-(dihydrolipoyl)lysine + NAD+ <=> Enzyme N6-(lipoyl)lysine + NADH + H+ (R07618, EC 1.8.1.4). Catalysed by dihydrolipoyl dehydrogenase: lpdA (MUK51_15220), lpdA (MUK51_15235).
(7) Succinyl-CoA <=> Succinate. ATP + Succinate + CoA <=> ADP + Orthophosphate + Succinyl-CoA (R00405, EC 6.2.1.5). Catalysed by succinyl-CoA synthetase alpha subunit: sucD (MUK51_14585); succinyl-CoA synthetase beta subunit: sucC (MUK51_15260). Alternatively: Succinyl-CoA + Acetate <=> Acetyl-CoA + Succinate (R10343, EC 2.8.3.18). Catalysed by succinyl-CoA:acetate CoA-transferase: MUK51_14560.
(8) Succinate <=> Fumarate. Quinone + Succinate <=> Hydroquinone + Fumarate (R02164, EC 1.3.5.1). Catalysed by succinate dehydrogenase flavoprotein subunit: MUK51_09890, MUK51_16355; succinate dehydrogenase iron-sulfur subunit: MUK51_09895, MUK51_16360; succinate dehydrogenase cytochrome b subunit: MUK51_09885, MUK51_16350.
(9) Fumarate <=> (S)-Malate. (S)-Malate <=> Fumarate + H2O (R01082, EC 4.2.1.2). Catalysed by fumarate hydratase, class II: fumC (MUK51_20960).
(10) (S)-Malate => Oxaloacetate. (S)-Malate + NAD+ <=> Oxaloacetate + NADH + H+ (R00342, EC 1.1.1.37). Catalysed by malate dehydrogenase: MUK51_02340. Alternatively: (S)-Malate + Quinone <=> Oxaloacetate + Hydroquinone (R00361, EC 1.1.5.4). Catalysed by malate dehydrogenase (quinone): MUK51_10130.

## Reaction sequence 2
(1) Pyruvate + Thiamin diphosphate => 2-(alpha-Hydroxyethyl)thiamine diphosphate. Pyruvate + Thiamin diphosphate <=> 2-(alpha-Hydroxyethyl)thiamine diphosphate + CO2 (R00014, EC 1.2.4.1). Catalysed by pyruvate dehydrogenase E1 component subunit alpha: pdhA (MUK51_16655); pyruvate dehydrogenase E1 component subunit beta: MUK51_18195.
(2) 2-(alpha-Hydroxyethyl)thiamine diphosphate + Enzyme N6-(lipoyl)lysine <=> [Dihydrolipoyllysine-residue acetyltransferase] S-acetyldihydrolipoyllysine + Thiamin diphosphate (R03270, EC 1.2.4.1). Catalysed by pyruvate dehydrogenase E1 component subunit alpha: pdhA; pyruvate dehydrogenase E1 component subunit beta: MUK51_18195.
(3) [Dihydrolipoyllysine-residue acetyltransferase] S-acetyldihydrolipoyllysine <=> Acetyl-CoA + Enzyme N6-(dihydrolipoyl)lysine. Acetyl-CoA + Enzyme N6-(dihydrolipoyl)lysine <=> CoA + [Dihydrolipoyllysine-residue acetyltransferase] S-acetyldihydrolipoyllysine (R02569, EC 2.3.1.12). Catalysed by pyruvate dehydrogenase E2 component (dihydrolipoyllysine-residue acetyltransferase): MUK51_16650.
* Alternative to steps 1-3: Pyruvate => Acetyl-CoA. Pyruvate + CoA + NAD+ <=> Acetyl-CoA + CO2 + NADH + H+ (R00209, EC 1.2.1.104). Catalysed by pyruvate dehydrogenase E1 component subunit alpha: pdhA; pyruvate dehydrogenase E1 component subunit beta: MUK51_18195; dihydrolipoyl dehydrogenase: lpdA; pyruvate dehydrogenase E2 component (dihydrolipoyllysine-residue acetyltransferase): MUK51_16650.
(4) Enzyme N6-(dihydrolipoyl)lysine <=> Enzyme N6-(lipoyl)lysine. Reaction R07618 (lpdA), as in step 6 of reaction sequence 1.

## Further reactions
* Oxaloacetate => Phosphoenolpyruvate. ATP + Oxaloacetate <=> ADP + Phosphoenolpyruvate + CO2 (R00341, EC 4.1.1.49). Catalysed by phosphoenolpyruvate carboxykinase (ATP): pckA (MUK51_12935).

Name of this pathway: Citrate cycle (TCA cycle) - Sphingobacterium faecium
KEGG pathway sfae00020
Class: Metabolism > Carbohydrate metabolism

## Modules complete in this genome
* Citrate cycle, first carbon oxidation, oxaloacetate => 2-oxoglutarate (M00010)
* Citrate cycle, second carbon oxidation, 2-oxoglutarate => oxaloacetate (M00011)
* Gluconeogenesis, oxaloacetate => fructose-6P (M00003)
* Citrate cycle (TCA cycle, Krebs cycle) (M00009)
* Pyruvate oxidation, pyruvate => acetyl-CoA (M00307)
* Methylcitrate cycle (M00982)
